Pathway: Glycosaminoglycan biosynthesis - chondroitin sulfate / dermatan sulfate - Stenella coeruleoalba (striped dolphin)
KEGG pathway scoo00532
Organism: Stenella coeruleoalba (striped dolphin)
Genes are placed on KEGG's reference pathway by orthology. The organism may not use every step.
Only part of this genome's gene assignments is listed here.
Class: Metabolism > Glycan biosynthesis and metabolism

Glycosaminoglycans (GAGs) are linear polysaccharide chains consisting of repeating disaccharide units and form proteglycans by covalently attaching to their core proteins. Chondroitin sulfate (CS) is a glycosaminoglycan with the disaccharide unit of beta-D-galactosamine (GalNAc) and beta-D-glucuronic acid (GlcA), and often modified with ester-linked sulfate at certain positions. Dermatan sulfate (DS) is a modified form of CS, in which a portion of D-glucuronate residues is epimerized to L-iduronates (IdoA). CS and DS are linked to serine residues in core proteins via a linkage tetrasaccharide formed by the transfer of xylose and three more residues. The assembly process of CS is initiated by transferring GalNAc residue to the linkage tetrasaccharide. The polymerization is catalyzed by bifunctional enzymes (chondroitin synthases) possessing both beta 1,3 glucuronosyltransferase and beta 1,4 N-acetylgalactosaminyltransferase activities. Chondroitin polymerization also requires the action of the chondroitin polymerizing factor. There are various O-sulfation patterns in CS and DS, where 4-O sulfation and 6-O sulfation of GalNAc and 2-O-sulfation of the uronic acids (GlcA / IdoA) are mainly found.

Glycosaminoglycan biosynthesis, chondroitin sulfate backbone (module M00058, complete in this genome)
1) (Gal)2 (GlcA)1 (Xyl)1 (Ser)1 => (Gal)2 (GalNAc)1 (GlcA)1 (Xyl)1 (Ser)1. Reaction R05929.
2) (Gal)2 (GalNAc)1 (GlcA)1 (Xyl)1 (Ser)1 => (Gal)2 (GalNAc)1 (GlcA)2 (Xyl)1 (Ser)1. UDP-D-glucuronate + G00158 <=> UDP + G00159 (R05931, EC 2.4.1.226). Catalysed by chondroitin polymerizing factor: CHPF (307188085).
3) (Gal)2 (GalNAc)1 (GlcA)2 (Xyl)1 (Ser)1 => (Gal)2 (GalNAc)2 (GlcA)2 (Xyl)1 (Ser)1. UDP-N-acetyl-D-galactosamine + G00159 <=> UDP + G00160 (R05932, EC 2.4.1.175). Catalysed by chondroitin polymerizing factor: CHPF.

Further reactions
- (Xyl)1 (Ser)1 => (Gal)1 (Xyl)1 (Ser)1. UDP-D-galactose + G00154 <=> UDP + G00155 (R05926, EC 2.4.1.133). Catalysed by xylosylprotein 4-beta-galactosyltransferase: B4GALT7 (307184164).
- Chondroitin <=> Dermatan (R04104, EC 5.1.3.19). Catalysed by chondroitin-glucuronate 5-epimerase: DSE (307195618), DSEL (307197208).

Other genes on the map
- CHST11 (307194228): chondroitin 4-sulfotransferase 11 [K01017; EC 2.8.2.5]
- CHST7 (307179951): chondroitin 6-sulfotransferase 7 [K04743; EC 2.8.2.17]
- CHST13 (307192799): chondroitin 4-sulfotransferase 13 [K07779; EC 2.8.2.5]
- CHST14 (307182287): dermatan 4-sulfotransferase 1 [K08105; EC 2.8.2.35]

Modules complete in this genome
- Glycosaminoglycan biosynthesis, chondroitin sulfate backbone (M00058)
